Vesicle trafficking > multi-pathway trafficking regulation > vesicle tethering > RAB-GTPase membrane association > RAB-GTPase geranylgeranyltransferase (RGT) complex
Cucumis sativus, MapMan bin assignment (MapMan store resource 536)

Identifier: 22.5.2.4.1
Parent bin: Vesicle trafficking > multi-pathway trafficking regulation > vesicle tethering > RAB-GTPase membrane association
Child terms with annotated genes: Vesicle trafficking > multi-pathway trafficking regulation > vesicle tethering > RAB-GTPase membrane association > RAB-GTPase geranylgeranyltransferase (RGT) complex > subunit alpha (1); Vesicle trafficking > multi-pathway trafficking regulation > vesicle tethering > RAB-GTPase membrane association > RAB-GTPase geranylgeranyltransferase (RGT) complex > subunit beta (1); Vesicle trafficking > multi-pathway trafficking regulation > vesicle tethering > RAB-GTPase membrane association > RAB-GTPase geranylgeranyltransferase (RGT) complex > accessory subunit (1)

Vesicle trafficking > multi-pathway trafficking regulation > vesicle tethering > RAB-GTPase membrane association > RAB-GTPase geranylgeranyltransferase (RGT) complex > subunit alpha (1):
csav3_6g052200

Vesicle trafficking > multi-pathway trafficking regulation > vesicle tethering > RAB-GTPase membrane association > RAB-GTPase geranylgeranyltransferase (RGT) complex > subunit beta (1):
csav3_7g032670

Vesicle trafficking > multi-pathway trafficking regulation > vesicle tethering > RAB-GTPase membrane association > RAB-GTPase geranylgeranyltransferase (RGT) complex > accessory subunit (1):
- csav3_3g000260
